Fatty acids biosynthesis in Pseudarthrobacter chlorophenolicus A6

Genome GCF_000022025.1 (Actinomycetota); 12 of 15 orthologous groups present.

- AccA, Acetyl-CoA carboxylase alpha subunit (COG0825; EC 6.4.1.2): ACHL_RS01365 (WP_012631011.1, 505 aa)
  hydrogencarbonate + acetyl-CoA + ATP = malonyl-CoA + ADP + phosphate + H(+)
- AccD, Acetyl-CoA carboxylase beta subunit (COG0777; EC 6.4.1.2): ACHL_RS01365 (WP_012631011.1, 505 aa)
  hydrogencarbonate + acetyl-CoA + ATP = malonyl-CoA + ADP + phosphate + H(+)
- FabD, Malonyl CoA-acyl carrier protein transacylase (COG0331; EC 2.3.1.39): ACHL_RS11135 (WP_015937390.1, 309 aa)
  holo-[ACP] + malonyl-CoA = malonyl-[ACP] + CoA
- FabH, 3-oxoacyl-[acyl-carrier-protein] synthase III (COG0332; EC 2.3.1.41;EC 2.3.1.180): ACHL_RS02205 (WP_015935672.1, 340 aa), ACHL_RS11140 (WP_015937391.1, 353 aa), ACHL_RS11960 (WP_015937544.1, 327 aa)
  a fatty acyl-[ACP] + malonyl-[ACP] + H(+) = a 3-oxoacyl-[ACP] + holo-[ACP] + CO2; malonyl-[ACP] + acetyl-CoA + H(+) = 3-oxobutanoyl-[ACP] + CO2 + CoA
- FabG, 3-oxoacyl-[acyl-carrier-protein] reductase (COG1028; EC 1.1.1.100): ACHL_RS00715 (WP_012630881.1, 255 aa), ACHL_RS01070 (WP_012630951.1, 256 aa), ACHL_RS01210 (WP_012630980.1, 304 aa), ACHL_RS02025 (WP_015935636.1, 257 aa), ACHL_RS02330 (WP_015935697.1, 256 aa), ACHL_RS02870 (WP_015935803.1, 249 aa), ACHL_RS03690 (WP_015935960.1, 267 aa), ACHL_RS03800 (WP_015935981.1, 259 aa), ACHL_RS05580 (WP_015936326.1, 226 aa), ACHL_RS06670 (WP_015936539.1, 295 aa), ACHL_RS08555 (WP_015936897.1, 248 aa), ACHL_RS08915 (WP_015936966.1, 246 aa), ACHL_RS09435 (WP_015937067.1, 241 aa), ACHL_RS09440 (WP_015937068.1, 250 aa), ACHL_RS09505 (WP_015937081.1, 483 aa), ACHL_RS09535 (WP_015937087.1, 446 aa), ACHL_RS13930 (WP_015937919.1, 256 aa), ACHL_RS15605 (WP_043794131.1, 679 aa), ACHL_RS16610 (WP_015938461.1, 266 aa), ACHL_RS16895 (WP_208858418.1, 233 aa), ACHL_RS18495 (WP_015938841.1, 263 aa), ACHL_RS18545 (WP_015938851.1, 249 aa), ACHL_RS22190 (WP_012623380.1, 243 aa), ACHL_RS22840 (WP_081434863.1, 238 aa)
  a (3R)-hydroxyacyl-[ACP] + NADP(+) = a 3-oxoacyl-[ACP] + NADPH + H(+)
- FabI, Enoyl-[acyl-carrier-protein] reductase (COG0623; EC 1.3.1.9): ACHL_RS22830 (WP_012623541.1, 255 aa)
  a 2,3-saturated acyl-[ACP] + NAD(+) = a (2E)-enoyl-[ACP] + NADH + H(+)
- FabB, 3-oxoacyl-[acyl-carrier-protein] synthase (COG0304; EC 2.3.1.41): ACHL_RS01710 (WP_015935574.1, 411 aa), ACHL_RS11150 (WP_015937392.1, 412 aa), ACHL_RS22970 (WP_012623565.1, 407 aa)
  a fatty acyl-[ACP] + malonyl-[ACP] + H(+) = a 3-oxoacyl-[ACP] + holo-[ACP] + CO2
- PaaJ, Acetyl-CoA acetyltransferase (COG0183; EC 2.3.1.9): ACHL_RS03230 (WP_015935869.1, 397 aa), ACHL_RS08305 (WP_015936855.1, 431 aa), ACHL_RS09330 (WP_015937048.1, 393 aa), ACHL_RS09530 (WP_015937086.1, 453 aa), ACHL_RS13630 (WP_015937861.1, 399 aa), ACHL_RS15390 (WP_015938220.1, 408 aa), ACHL_RS19305 (WP_015938995.1, 405 aa), ACHL_RS23055 (WP_009359502.1, 404 aa)
  2 acetyl-CoA = acetoacetyl-CoA + CoA
- FadB, 3-hydroxyacyl-CoA dehydrogenase (COG1250; EC 1.1.1.35): ACHL_RS08300 (WP_015936854.1, 725 aa), ACHL_RS15380 (WP_015938218.1, 289 aa)
  a (3S)-3-hydroxyacyl-CoA + NAD(+) = a 3-oxoacyl-CoA + NADH + H(+)
- CaiD, Enoyl-CoA hydratase/carnithine racemase (COG1024; EC 4.2.1.17;EC 4.2.1.149): ACHL_RS03165 (WP_015935857.1, 258 aa), ACHL_RS08300 (WP_015936854.1, 725 aa), ACHL_RS14870 (WP_015938116.1, 260 aa), ACHL_RS15385 (WP_015938219.1, 267 aa), ACHL_RS16620 (WP_015938463.1, 273 aa)
  (1) a 4-saturated-(3S)-3-hydroxyacyl-CoA = a (3E)-enoyl-CoA + H2O. (2) a (3S)-3-hydroxyacyl-CoA = a (2E)-enoyl-CoA + H2O; (R)-carnitinyl-CoA = crotonobetainyl-CoA + H2O
- CaiA, Acyl-CoA dehydrogenase (COG1960; EC 1.3.99.-): ACHL_RS02755 (WP_244266543.1, 341 aa), ACHL_RS03190 (WP_015935862.1, 396 aa), ACHL_RS03695 (WP_015935961.1, 411 aa), ACHL_RS06955 (WP_015936595.1, 396 aa), ACHL_RS07070 (WP_015936618.1, 391 aa), ACHL_RS08945 (WP_015936972.1, 636 aa), ACHL_RS09520 (WP_015937084.1, 701 aa), ACHL_RS09610 (WP_015937101.1, 386 aa), ACHL_RS13925 (WP_015937918.1, 396 aa), ACHL_RS18765 (WP_015938889.1, 666 aa)
- AcpP, Acyl carrier protein (COG0236): ACHL_RS11145 (WP_009359314.1, 81 aa)
Not found in this genome: AccB (COG0511), AccC (COG0439), FabA (COG0764)
